One subsystem of AGORA2 Paeniclostridium sordellii W2945, a genome-scale metabolic model of Paeniclostridium sordellii W2945, version 2.01: 5 reactions and 6 genes.
Reactions are grouped by the subsystem they have in other AGORA2 strains.

1. N-acetyl-L,L-diaminopimelate deacetylase, EC 3.5.1.47
   H2O + N6-Acetyl-LL-2,6-diaminoheptanedioate ⇌ LL-2,6-Diaminoheptanedioate + Acetate  (cytoplasm)
   Genes: Paeniclostridium_sordellii_W2945__.RAST.CDS.1426 or Paeniclostridium_sordellii_W2945__.RAST.CDS.445 or Paeniclostridium_sordellii_W2945__.RAST.CDS.2988

2. diaminopimelate epimerase, EC 5.1.1.7
   LL-2,6-Diaminoheptanedioate ⇌ meso-2,6-Diaminoheptanedioate  (cytoplasm)
   Genes: Paeniclostridium_sordellii_W2945__.RAST.CDS.2245

3. L-2-Amino-6-oxopimelate conversion to 2,3,4,5-Tetrahydrodipicolinate (spontaneous)
   L-2-Amino-6-oxopimelate → H2O + H+ + 2,3,4,5-Tetrahydrodipicolinate  (cytoplasm)

4. Lysine 2,3-aminomutase (EC 5.4.3.2)
   L-lysine ⇌ (3S)-3,6-Diaminohexanoate  (cytoplasm)
   Genes: Paeniclostridium_sordellii_W2945__.RAST.CDS.1902

5. lysine decarboxylase, EC 4.1.1.18
   H+ + L-lysine → 1,5-Diaminopentane + CO2  (cytoplasm)
   Genes: Paeniclostridium_sordellii_W2945__.RAST.CDS.412

Genes: Paeniclostridium_sordellii_W2945__.RAST.CDS.1426, Paeniclostridium_sordellii_W2945__.RAST.CDS.445, Paeniclostridium_sordellii_W2945__.RAST.CDS.2988, Paeniclostridium_sordellii_W2945__.RAST.CDS.2245, Paeniclostridium_sordellii_W2945__.RAST.CDS.1902, Paeniclostridium_sordellii_W2945__.RAST.CDS.412

Subsystem: Lysine metabolism